Organism: Geodermatophilus nigrescens. Proteins placed by automatic annotation (unreviewed entries).

Sub-pathway: malonyl-CoA from acetyl-CoA
Step 1 of 1: acetyl-CoA carboxytransferase (EC 2.1.3.15). Genes: accD (SAMN05444351_4097, A0A1M5QEP1)
  N(6)-carboxybiotinyl-L-lysyl-[protein] + acetyl-CoA = N(6)-biotinyl-L-lysyl-[protein] + malonyl-CoA [RHEA:54728]

Not placed at a step:
Other members. Genes: SAMN05444351_1431 (A0A1M5FW65)

Pathway: malonyl-CoA biosynthesis (lipid metabolism) in Geodermatophilus nigrescens.
